Organism: Chondrus crispus
Source: MapMan bin assignment (Mercator4 X4, Ensembl Plants 39)

Genes assigned to this bin (1):
- CHC_T00010033001 (60S ribosomal protein L39)

MapMan bin: Protein biosynthesis > cytosolic ribosome > large subunit (LSU) > LSU proteome component > RPL39 component
Identifier: 17.1.1.1.42
Parent bin: Protein biosynthesis > cytosolic ribosome > large subunit (LSU) > LSU proteome component
